MapMan bin: Carbohydrate metabolism > plastidial glycolysis
Species: Phyllostachys edulis
Database: MapMan bin assignment (PLAZA 5.0)
Identifier: 3.12
Parent bin: Carbohydrate metabolism
Child terms with annotated genes: Carbohydrate metabolism > plastidial glycolysis > ATP-dependent phosphofructokinase (2); Carbohydrate metabolism > plastidial glycolysis > fructose-1,6-bisphosphate aldolase (6); Carbohydrate metabolism > plastidial glycolysis > triosephosphate isomerase (3); Carbohydrate metabolism > plastidial glycolysis > glyceraldehyde 3-phosphate dehydrogenase (1); Carbohydrate metabolism > plastidial glycolysis > phosphoglycerate kinase (3); Carbohydrate metabolism > plastidial glycolysis > phosphoglycerate mutase (3); Carbohydrate metabolism > plastidial glycolysis > enolase (1); Carbohydrate metabolism > plastidial glycolysis > pyruvate kinase (7)

Carbohydrate metabolism > plastidial glycolysis > ATP-dependent phosphofructokinase (2):
PH02Gene06783 PH02Gene27739

Carbohydrate metabolism > plastidial glycolysis > fructose-1,6-bisphosphate aldolase (6):
PH02Gene13241, PH02Gene17733, PH02Gene35243, PH02Gene35962, PH02Gene38568, PH02Gene46367

Carbohydrate metabolism > plastidial glycolysis > triosephosphate isomerase (3):
- PH02Gene05123
- PH02Gene07927
- PH02Gene31528

Carbohydrate metabolism > plastidial glycolysis > glyceraldehyde 3-phosphate dehydrogenase (1):
PH02Gene17452

Carbohydrate metabolism > plastidial glycolysis > phosphoglycerate kinase (3):
- PH02Gene02355
- PH02Gene03877
- PH02Gene42166

Carbohydrate metabolism > plastidial glycolysis > phosphoglycerate mutase (3):
- PH02Gene06472
- PH02Gene01007
- PH02Gene23963

Carbohydrate metabolism > plastidial glycolysis > enolase (1):
PH02Gene23975

Carbohydrate metabolism > plastidial glycolysis > pyruvate kinase (7):
- PH02Gene07664
- PH02Gene12272
- PH02Gene12924
- PH02Gene20299
- PH02Gene23717
- PH02Gene33941
- PH02Gene47484
